Ubiquinone biosynthesis in Tetranychus urticae

Class: Cofactor biosynthesis. Proteins placed by automatic annotation (unreviewed entries).

Member: 2-methoxy-6-polyprenyl-1,4-benzoquinol methylase (EC 2.1.1.201). Genes: 107365036 (T1KJR2)
  a 2-methoxy-6-(all-trans-polyprenyl)benzene-1,4-diol + S-adenosyl-L-methionine = a 5-methoxy-2-methyl-3-(all-trans-polyprenyl)benzene-1,4-diol + S-adenosyl-L-homocysteine + H(+) [RHEA:28286]
Member: 3-demethylubiquinol 3-O-methyltransferase (EC 2.1.1.64); polyprenyldihydroxybenzoate methyltransferase (EC 2.1.1.114). Genes: 107367378 (T1KTN2)
  a 3-demethylubiquinol + S-adenosyl-L-methionine = a ubiquinol + S-adenosyl-L-homocysteine + H(+) [RHEA:44380]
  a 3-demethylubiquinone + S-adenosyl-L-methionine = a ubiquinone + S-adenosyl-L-homocysteine [RHEA:81215]
  a 3,4-dihydroxy-5-(all-trans-polyprenyl)benzoate + S-adenosyl-L-methionine = a 4-hydroxy-3-methoxy-5-(all-trans-polyprenyl)benzoate + S-adenosyl-L-homocysteine + H(+) [RHEA:44452]
Member: 3-demethoxyubiquinol 3-hydroxylase (EC 1.14.99.60). Genes: 107364149 (T1KHU2)
  a 5-methoxy-2-methyl-3-(all-trans-polyprenyl)benzene-1,4-diol + AH2 + O2 = a 3-demethylubiquinol + A + H2O [RHEA:50908]
Member: 4-hydroxy-3-methoxy-5-polyprenylbenzoate decarboxylase (EC 4.1.1.130). Genes: 107359075 (A0A158P4G9)
  a 4-hydroxy-3-methoxy-5-(all-trans-polyprenyl)benzoate + H(+) = a 2-methoxy-6-(all-trans-polyprenyl)phenol + CO2 [RHEA:81179]
